A KEGG organism pathway
Organism: Vibrio ostreae (Prokaryotes > Bacteria > other Gammaproteobacteria > Vibrio)
The steps and any description are KEGG's general ones. This genome's genes are matched to them by orthology.
Only part of this genome's gene assignments is listed here.

Genes:
* gspC (KNV97_19635): type II secretion system protein GspC [K02452]
* gspD (KNV97_19640): type II secretion system secretin GspD [K02453]
* gspE (KNV97_19645): type II secretion system ATPase GspE [K02454; EC 7.4.2.8]
* gspF (KNV97_19650): type II secretion system inner membrane protein GspF [K02455]
* gspG (KNV97_19655): type II secretion system major pseudopilin GspG [K02456]
* gspH (KNV97_19660): type II secretion system minor pseudopilin GspH [K02457]
* gspI (KNV97_19665): type II secretion system minor pseudopilin GspI [K02458]
* gspJ (KNV97_19670): type II secretion system minor pseudopilin GspJ [K02459]
* gspK (KNV97_19675): type II secretion system minor pseudopilin GspK [K02460]
* gspL (KNV97_19680): type II secretion system protein GspL [K02461]
* KNV97_19685: type II secretion system protein M [K02462]
* secA (KNV97_15730): preprotein translocase subunit SecA [K03070; EC 7.4.2.8]
* secB (KNV97_20060): protein-export chaperone SecB [K03071]
* secD (KNV97_03025): protein translocase subunit SecD [K03072]
* secD (KNV97_15115): protein translocase subunit SecD [K03072]
* secE (KNV97_17490): preprotein translocase subunit SecE [K03073]
* secF (KNV97_03030): protein translocase subunit SecF [K03074]
* secF (KNV97_15110): protein translocase subunit SecF [K03074]
* secG (KNV97_21405): preprotein translocase subunit SecG [K03075]
* secY (KNV97_20400): preprotein translocase subunit SecY [K03076]
* ffh (KNV97_15920): signal recognition particle protein [K03106; EC 3.6.5.4]
* ftsY (KNV97_19370): signal recognition particle-docking protein FtsY [K03110]
* tatA (KNV97_19165): Sec-independent protein translocase subunit TatA [K03116]
* tatB (KNV97_19170): Sec-independent protein translocase protein TatB [K03117]
* tatC (KNV97_19175): twin-arginine translocase subunit TatC [K03118]
* trbL (KNV97_16200): P-type conjugative transfer protein TrbL [K03201]
* yajC (KNV97_15120): preprotein translocase subunit YajC [K03210]
* yidC (KNV97_18675): membrane protein insertase YidC [K03217]
* tssM (KNV97_05285): type VI secretion system membrane subunit TssM [K11891]
* icmH (KNV97_05260): type IVB secretion system protein IcmH/DotU [K11892]
* KNV97_01955: Hcp family type VI secretion system effector [K11903]
* hcp-2 (KNV97_04365): type VI secretion system effector Hcp-2 [K11903]
* KNV97_11185: Hcp family type VI secretion system effector [K11903]
* VgrG (KNV97_01950): type VI secretion system tip protein VgrG [K11904]
* KNV97_04360: type VI secretion system tip protein VgrG [K11904]
* VgrG (KNV97_05295): type VI secretion system tip protein VgrG [K11904]
* KNV97_11180: type VI secretion system tip protein VgrG [K11904]
* tssJ (KNV97_05250): type VI secretion system lipoprotein TssJ [K11906]
* tssH (KNV97_05265): type VI secretion system ATPase TssH [K11907]
* KNV97_11725: TolC family protein [K12340]
* tolC (KNV97_21100): outer membrane channel protein TolC [K12340]

The pathway described above: Bacterial secretion system - Vibrio ostreae
KEGG pathway vos03070
Class: Environmental Information Processing > Membrane transport
